Base excision repair - Drosophila pseudoobscura
KEGG pathway dpo03410
Organism: Drosophila pseudoobscura (Eukaryotes > Animals > Insects > Diptera)
Projected from a reference pathway through KEGG orthologs, so not all of it need apply to this organism.
Class: Genetic Information Processing > Replication and repair

Base excision repair (BER) is the predominant DNA damage repair pathway for the processing of small base lesions, derived from oxidation and alkylation damages. BER is normally defined as DNA repair initiated by lesion-specific DNA glycosylases and completed by either of the two sub-pathways: short-patch BER where only one nucleotide is replaced and long-patch BER where 2-13 nucleotides are replaced. Each sub-pathway of BER relies on the formation of protein complexes that assemble at the site of the DNA lesion and facilitate repair in a coordinated fashion. This process of complex formation appears to provide an increase in specificity and efficiency to the BER pathway, thereby facilitating the maintenance of genome integrity by preventing the accumulation of highly toxic repair intermediates.

## Genes
  Nthl1 (6903074): endonuclease III-like protein 1 [K10773; EC 3.2.2.-, 4.2.99.18]
  Smug (4801049): single-strand selective monofunctional uracil DNA glycosylase [K10800; EC 3.2.2.-]
  Rrp1 (4816636): recombination repair protein 1 isoform X2 [K10771; EC 3.1.11.2]
  PNKP (4801818): uncharacterized protein F21D5.5 [K08073; EC 3.1.3.32, 2.7.1.78]
  gkt (4816322): probable tyrosyl-DNA phosphodiesterase [K10862; EC 3.1.4.-]
  Dsp1 (4814544): high mobility group protein DSP1 isoform X1 [K10802]
  Parp1 (6897803): poly [ADP-ribose] polymerase [K24070; EC 2.4.2.30]
  Parg (4814585): poly(ADP-ribose) glycohydrolase [K07759; EC 3.2.1.143]
  Aptx (4803259): aprataxin-like protein [K10863; EC 3.6.1.70, 3.6.1.71, 3.6.1.72]
  XRCC1 (4814748): DNA repair protein XRCC1 [K10803]
  PolG1 (4816541): DNA polymerase subunit gamma-1, mitochondrial [K02332; EC 2.7.7.7]
  PolG2 (4816345): DNA polymerase subunit gamma-2, mitochondrial [K02333]
  DNAlig3 (6896924): DNA ligase 3 isoform X1 [K10776; EC 6.5.1.1]
  PolD1 (4812120): DNA polymerase delta catalytic subunit [K02327; EC 2.7.7.7]
  PolD2 (4812566): DNA polymerase delta small subunit [K02328]
  PolD3 (4817898): nucleolar protein dao-5 [K03504]
  PolE1 (4800644): DNA polymerase epsilon catalytic subunit [K02324; EC 2.7.7.7]
  PolE2 (4812486): DNA polymerase epsilon subunit 2 [K02325; EC 2.7.7.7]
  Chrac-14 (4818065): DNA polymerase epsilon subunit 3 [K02326; EC 2.7.7.7]
  PolE4 (4805204): DNA polymerase epsilon subunit 4 [K03506; EC 2.7.7.7]
  PCNA (4804497): proliferating cell nuclear antigen [K04802]
  PCNA2 (4818140): proliferating cell nuclear antigen [K04802]
  117184958: LOW QUALITY PROTEIN: replication factor [K10754]
